Organism: Sphingobium scionense. Proteins placed by automatic annotation (unreviewed entries).

Sub-pathway: 2-hydroxy-3-oxosuccinate from L-tartrate
Step 1 of 1: D-malate dehydrogenase (decarboxylating) (EC 1.1.1.83); tartrate decarboxylase (EC 4.1.1.73); tartrate dehydrogenase (EC 1.1.1.93). Genes: GGQ90_003331 (A0A7W6LSA8)
  (R)-malate + NAD(+) = pyruvate + CO2 + NADH [RHEA:18365]
  (2R,3R)-tartrate + H(+) = (R)-glycerate + CO2 [RHEA:13317]
  (2R,3S)-tartrate + NAD(+) = 2-hydroxy-3-oxosuccinate + NADH + H(+) [RHEA:16457]
  tartrate + NAD(+) = 2-hydroxy-3-oxosuccinate + NADH + H(+) [RHEA:18853]
  (2R,3R)-tartrate + NAD(+) = 2-hydroxy-3-oxosuccinate + NADH + H(+) [RHEA:15209]

Pathway: tartrate degradation (carbohydrate acid metabolism) in Sphingobium scionense.
